One subsystem of AGORA2 Geimonas aurantiaca T 27, a genome-scale metabolic model of Geimonas aurantiaca T 27, version 2.01: 14 reactions and 8 genes.
Reactions are grouped by the subsystem they have in other AGORA2 strains.

1. Cobinamide adenyltransferase, EC 2.5.1.17
   ATP + Cobinamide + H+ <-> Adenosyl cobinamide + triphosphate(5-)  (cytoplasm)
   Genes: GAU_RS02490 or GAU_RS02495

2. Adenosyl cobinamide kinase, EC 2.7.1.156
   Adenosyl cobinamide + ATP -> Adenosyl cobinamide phosphate + ADP + H+  (cytoplasm)
   Genes: GAU_RS02540

3. Adenosyl cobinamide phosphate guanyltransferase, EC 2.7.1.156
   Adenosyl cobinamide phosphate + GTP + H+ -> Adenosine-GDP-cobinamide + Diphosphate  (cytoplasm)
   Genes: GAU_RS02540

4. Adenosylcobalamin 5-phosphate synthase, EC 3.1.3.73
   Adenosine-GDP-cobinamide + N1-(alpha-D-ribosyl)-5,6-dimethylbenzimidazole -> Adenosylcobalamin + GMP + H+  (cytoplasm)
   Genes: GAU_RS02480

5. Adenosyl cobinamide kinase (GTP), EC 2.7.1.156
   Adenosyl cobinamide + GTP -> Adenosyl cobinamide phosphate + GDP + H+  (cytoplasm)
   Genes: GAU_RS02540

6. Oxygen Independent coproporphyrinogen-III oxidase, EC 1.3.99.22
   2 S-Adenosyl-L-methionine + Coproporphyrinogen III -> 2 CO2 + 2 5-Deoxyadenosine + 2 L-methionine + Protoporphyrinogen IX  (cytoplasm)
   Genes: GAU_RS19620

7. cob(I)yrinic acid a,c-diamide adenosyltransferase, EC 2.5.1.17
   ATP + Cob(I)yrinate a,c diamide + H+ -> Adenosyl cobyrinate diamide + triphosphate(5-)  (cytoplasm)
   Genes: GAU_RS02495 or GAU_RS02490

8. adenosylcobyric acid synthase (glutamine-hydrolysing), EC 6.3.5.10
   Adenosyl cobyrinate diamide + 4 ATP + 4 L-glutamine + 4 H2O -> adenosyl-cobyric acid + 4 ADP + 4 L-glutamate + 4 H+ + 4 phosphate  (cytoplasm)
   Genes: GAU_RS02535

9. adenosylcobinamide-phosphate synthase, EC 6.3.1.10
   adenosyl-cobyric acid + 1-Aminopropan-2-ol + ATP -> Adenosyl cobinamide + ADP + H+ + phosphate  (cytoplasm)
   Genes: GAU_RS02505

10. adenosylcobinamide-phosphate synthase, EC 6.3.1.10
   adenosyl-cobyric acid + D-1-Aminopropan-2-ol O-phosphate + ATP -> Adenosyl cobinamide phosphate + ADP + H+ + phosphate  (cytoplasm)
   Genes: GAU_RS02505

11. alpha-ribazole 5-phosphate phosphatase, EC 3.1.3.-
   N1-(5-Phospho-alpha-D-ribosyl)-5,6-dimethylbenzimidazole + H2O -> phosphate + N1-(alpha-D-ribosyl)-5,6-dimethylbenzimidazole  (cytoplasm)
   Genes: GAU_RS02475

12. uroporphyrinogen methyltransferase, EC 2.1.1.107
   2 S-Adenosyl-L-methionine + Uroporphyrinogen III -> 2 S-Adenosyl-L-homocysteine + dihydrosirohydrochlorin + H+  (cytoplasm)

13. sirohydrochlorin dehydrogenase (NAD), EC 1.3.1.76, 2.1.1.107
   dihydrosirohydrochlorin + NAD+ -> H+ + NADH + sirohydrochlorin  (cytoplasm)

14. sirohydrochlorin ferrochelatase, EC 2.1.1.107, 1.3.1.76, 4.99.1.4
   Fe2+ + sirohydrochlorin -> 3 H+ + Siroheme  (cytoplasm)

Genes: GAU_RS02540, GAU_RS02505, GAU_RS02535, GAU_RS02480, GAU_RS02490, GAU_RS02495, GAU_RS19620, GAU_RS02475

Subsystem: Vitamin B12 metabolism